MapMan bin: Lipid metabolism > lipid trafficking > fatty acid export protein (FAX)
Species: Punica granatum
Database: MapMan bin assignment (PLAZA 5.0)
Identifier: 5.8.3
Parent bin: Lipid metabolism > lipid trafficking

Genes assigned to this bin (6):
PGR004G0119, PGR031G1607, PGR044G0600, PGR044G2057, PGR083G2274, PGR142G0727
